Biotin biosynthesis in Kitasatospora cheerisanensis KCTC 2395

Class: Cofactor biosynthesis. Proteins placed by automatic annotation (unreviewed entries).

Sub-pathway: 7,8-diaminononanoate from 8-amino-7-oxononanoate (SAM route)
Step 1 of 1: adenosylmethionine--8-amino-7-oxononanoate transaminase (EC 2.6.1.62). Genes: bioA (KCH_71830, A0A066YMC6)
  (8S)-8-amino-7-oxononanoate + S-adenosyl-L-methionine = S-adenosyl-4-methylsulfanyl-2-oxobutanoate + (7R,8S)-7,8-diammoniononanoate [RHEA:16861]

Sub-pathway: biotin from 7,8-diaminononanoate
Step 1 of 2: dethiobiotin synthase (EC 6.3.3.3). Genes: bioD (KCH_71820, A0A066YHW4)
  (7R,8S)-7,8-diammoniononanoate + CO2 + ATP = (4R,5S)-dethiobiotin + ADP + phosphate + 3 H(+) [RHEA:15805]
Step 2 of 2: biotin synthase (EC 2.8.1.6). Genes: bioB (KCH_71840, A0A066YT27)
  (4R,5S)-dethiobiotin + (sulfur carrier)-SH + 2 reduced [2Fe-2S]-[ferredoxin] + 2 S-adenosyl-L-methionine = (sulfur carrier)-H + biotin + 2 5'-deoxyadenosine + 2 L-methionine + 2 oxidized [2Fe-2S]-[ferredoxin] [RHEA:22060]
